Putrescine biosynthesis via L-ornithine pathway in Arachis duranensis

Class: Amine and polyamine biosynthesis. Proteins placed by automatic annotation (unreviewed entries).

Sub-pathway: putrescine from L-ornithine
Step 1 of 1: ornithine decarboxylase (EC 4.1.1.17). Genes: LOC107460251 (A0A6P4BR43), LOC107493616 (A0A6P4DL99)
  L-ornithine + H(+) = putrescine + CO2 [RHEA:22964]
